A KEGG organism pathway
Organism: Spirosoma linguale (Prokaryotes > Bacteria > Bacteroidota > Spirosoma)
Projected from a reference pathway through KEGG orthologs, so not all of it need apply to this organism.

Reactions:
L-Tyrosine <=> 3-(4-Hydroxyphenyl)pyruvate. L-Tyrosine + 2-Oxoglutarate <=> 3-(4-Hydroxyphenyl)pyruvate + L-Glutamate (R00734, EC 2.6.1.1, 2.6.1.9). Catalysed by aspartate aminotransferase: Slin_4403; histidinol-phosphate aminotransferase: Slin_1795, Slin_3478, Slin_6129.
Prephenate => 3-(4-Hydroxyphenyl)pyruvate. Prephenate + NAD+ <=> 3-(4-Hydroxyphenyl)pyruvate + CO2 + NADH + H+ (R01728, EC 1.3.1.12). Catalysed by prephenate dehydrogenase: Slin_6542.

The pathway described above: Novobiocin biosynthesis - Spirosoma linguale
KEGG pathway sli00401
Class: Metabolism > Biosynthesis of other secondary metabolites
